# Protein homeostasis > ubiquitin-proteasome system > ubiquitin-fold protein conjugation > Cullin-based ubiquitylation complexes > CUL3-BTB E3 ubiquitin ligase complexes > scaffold component CUL3

Organism: Miscanthus sinensis
Source: MapMan bin assignment (PLAZA 5.0)

Genes assigned to this bin (2):
- Misin07G480400
- Misin08G271300

Identifier: 19.2.2.8.2.1
Parent bin: Protein homeostasis > ubiquitin-proteasome system > ubiquitin-fold protein conjugation > Cullin-based ubiquitylation complexes > CUL3-BTB E3 ubiquitin ligase complexes
